DNA damage response > base excision repair (BER) > apurinic/apyrimidinic (AP) endonuclease activities > AP-endonuclease (APE1)
Vaccinium macrocarpon, MapMan bin assignment (PLAZA 5.0)

Identifier: 14.5.10.1
Parent bin: DNA damage response > base excision repair (BER) > apurinic/apyrimidinic (AP) endonuclease activities

Genes assigned to this bin (1):
- vmacro16698
